Pathway: RNA polymerase - Streptococcus lutetiensis
KEGG pathway slu03020
Organism: Streptococcus lutetiensis (Prokaryotes > Bacteria > Bacilli > Streptococcus)
Derived from the reference map by orthology, which does not show that the pathway is active here.
Class: Genetic Information Processing > Transcription

Genes:
- KE3_0046: DNA-directed RNA polymerase subunit beta [K03043; EC 2.7.7.6]
- KE3_0047: DNA-directed RNA polymerase subunit beta' [K03046; EC 2.7.7.6]
- KE3_0375: DNA-directed RNA polymerase subunit alpha [K03040; EC 2.7.7.6]
- KE3_0475: DNA-directed RNA polymerase subunit omega [K03060; EC 2.7.7.6]
- KE3_0241: DNA-directed RNA polymerase subunit delta [K03048]
